Organism: Allium sativum
Source: MapMan bin assignment (PLAZA 5.0)

Subunit alpha (1):
Asa5G03243

Subunit beta (1):
Asa5G03330

MapMan bin: Protein modification > glycosylation > N-linked glycosylation > complex N-glycan maturation > class-II glucosidase II heterodimer
Identifier: 18.1.1.6.2
Parent bin: Protein modification > glycosylation > N-linked glycosylation > complex N-glycan maturation
Child terms with annotated genes: Protein modification > glycosylation > N-linked glycosylation > complex N-glycan maturation > class-II glucosidase II heterodimer > subunit alpha (1); Protein modification > glycosylation > N-linked glycosylation > complex N-glycan maturation > class-II glucosidase II heterodimer > subunit beta (1)
